superpathway of glyoxylate cycle and fatty acid degradation

Organism: Panicum virgatum
Source: SwitchgrassCyc enzyme list, placed on PMN pathways by enzyme name (computationally predicted pathway/genome database)

Identifier: PWY-561
Pathway class: Generation of Precursor Metabolites and Energy
Sub-pathways: glyoxylate cycle; fatty acid β-oxidation II (peroxisome)
Linked pathways: phosphoenolpyruvate -> gluconeogenesis I
Evidence in the reference record: computational

Summary (from the reference record of this pathway):
General Information: This superpathway links the conversion of fatty acids to carbohydrates. The conversion via glyoxylate cycle has been studied primarily in oil seed plants such as castor bean, peanut, sunflower, oilseed rape and the model plant Arabidopsis thaliana where lipids rather than carbohydrates are the major seed storage reserve. In this process fatty acids are converted to soluble carbohydrates, normally sucrose, which is subsequently translocated from lipid storage cells such as seed endosperm to growing seedlings. In some oilseed plants, such as Arabidopsis, which store lipids mainly in cotyledons of embryo instead of in endosperms, the conversion of lipids to sucrose for translocation is less significant. Some evidence suggests that stored lipids are involved in respiration by filling in the TCA cycle with intermediate products of the glyoxylate cycle [PMID 11173291]. At the onset of seed germination, lipids are broken down to fatty acids in the lipid bodies. The derived fatty acids then enter the glyoxysomes, which are specialized form of peroxisomes only present temporarily during seed germination. Within the glyoxysomes, fatty acids are broken down to Acetyl-CoA through fatty acid β-oxidation II (core pathway). Acetyl-CoA then enters the glyoxylate cycle. The net result of the glyoxylate cycle is the conversion of two molecules of acetyl-CoA to one succinate molecule. Succinate is believed to diffuse out of the glyoxysome and is converted to malate in the mitochondrion by sharing some same reactions of the TCA cycle. In the cytosol, malate is further converted to oxaloacetate and enters the gluconeogenesis pathway to produce glucose and ultimately sucrose.

Steps:
1. fumarate + H2O <=> (S)-malate (EC 4.2.1.2; FUMHYDR-RXN)
   enzyme: fumarase C, encoded by Pavir.9KG434100, Pavir.9NG590200
   follows step 13
[fatty acid β-oxidation II (peroxisome)]
2. a 2,3,4-saturated fatty acid + coenzyme A + ATP => a 2,3,4-saturated fatty acyl CoA + diphosphate + AMP (EC 6.2.1; ACYLCOASYN-RXN)
   no enzyme is linked to this step in the database
3. a 2,3,4-saturated fatty acyl CoA + dioxygen => a (2E)-2-enoyl-CoA + hydrogen peroxide (EC 1.3.3.6; RXN-11026)
   enzyme: acyl-CoA oxidase, encoded by Pavir.4NG058433, Pavir.8KG311800, Pavir.7KG105600, Pavir.4KG242305, Pavir.4KG289000, Pavir.4KG051400, Pavir.4KG261350, Pavir.3NG248955, Pavir.3NG248929, Pavir.5NG084500, Pavir.3NG248942, Pavir.3KG186500, Pavir.5KG080200, Pavir.8NG280400, Pavir.4NG208300, Pavir.4NG208311
4. a (2E)-2-enoyl-CoA + H2O <=> a 2,3,4-saturated (3S)-3-hydroxyacyl-CoA (EC 4.2.1.17; ENOYL-COA-HYDRAT-RXN)
   enzyme: enoyl-CoA hydratase, encoded by Pavir.8KG308100, Pavir.1NG137800, Pavir.1NG378300, Pavir.5NG230300, Pavir.3NG137800, Pavir.9KG337000, Pavir.3KG228348, Pavir.1KG238500, Pavir.5KG226700, Pavir.8NG274800
5. a 2,3,4-saturated (3S)-3-hydroxyacyl-CoA + NAD+ <=> a 2,3,4-saturated 3-oxoacyl-CoA + NADH + H+ (EC 1.1.1.35; OHACYL-COA-DEHYDROG-RXN)
   enzyme: 3-hydroxyacyl-CoA dehydrogenase, encoded by Pavir.1NG137800, Pavir.5NG230300, Pavir.3NG137800, Pavir.5NG538700, Pavir.3KG228348, Pavir.1KG238500, Pavir.7NG227300, Pavir.5KG226700, Pavir.5KG580500
6. a 2,3,4-saturated 3-oxoacyl-CoA + coenzyme A => a 2,3,4-saturated fatty acyl CoA + acetyl-CoA (EC 2.3.1.16; KETOACYLCOATHIOL-RXN)
   enzyme: Acetyl-CoA C-acyltransferase, encoded by Pavir.1NG557000, Pavir.9KG211500, Pavir.3KG481402, Pavir.1KG544600, Pavir.9NG268200
[glyoxylate cycle]
7. acetyl-CoA + H2O + oxaloacetate => citrate + coenzyme A + H+ (EC 2.3.3.3, 2.3.3.16, 2.3.3.1; CITSYN-RXN)
   enzyme: citrate synthase, encoded by Pavir.1NG087700, Pavir.1NG126100, Pavir.1KG101300, Pavir.1KG184100
   follows step 12
8. citrate <=> cis-aconitate + H2O (EC 4.2.1.3; ACONITATEDEHYDR-RXN)
   enzyme: aconitase, encoded by Pavir.4KG136100, Pavir.4KG136200, Pavir.2KG437100, Pavir.6NG087600, Pavir.9KG580100, Pavir.6KG087000, Pavir.2NG511300, Pavir.9NG766000
9. cis-aconitate + H2O <=> D-threo-isocitrate (EC 4.2.1.3; ACONITATEHYDR-RXN)
   enzyme: aconitase, encoded by Pavir.4KG136100, Pavir.4KG136200, Pavir.2KG437100, Pavir.6NG087600, Pavir.9KG580100, Pavir.6KG087000, Pavir.2NG511300, Pavir.9NG766000
10. D-threo-isocitrate => glyoxylate + succinate (EC 4.1.3.1; ISOCIT-CLEAV-RXN)
   enzyme: isocitrate lyase, encoded by Pavir.2KG453500, Pavir.2NG518300
11. acetyl-CoA + H2O + glyoxylate => H+ + (S)-malate + coenzyme A (EC 2.3.3.9; MALSYN-RXN)
   enzyme: malate synthase A, encoded by Pavir.7KG213100, Pavir.7NG225000
12. (S)-malate + NAD+ <=> oxaloacetate + NADH + H+ (EC 1.1.1.37; MALATE-DEH-RXN)
   enzyme: malate dehydrogenase, encoded by Pavir.7KG279000, Pavir.2KG446000, Pavir.6NG362700, Pavir.6NG143300, Pavir.2KG540400, Pavir.5NG473400, Pavir.5NG491300, Pavir.5NG039100, Pavir.3NG180387, Pavir.3NG180401, Pavir.3NG266700, Pavir.9KG186800, Pavir.3NG177216, Pavir.9KG307474, Pavir.6KG272200, Pavir.3KG164800, Pavir.3KG217600, Pavir.6KG413200, Pavir.3KG562000, Pavir.3KG217500, Pavir.5KG515900, Pavir.7NG273600, Pavir.5KG055100, Pavir.5KG546100, Pavir.2NG600600, Pavir.9NG587114, Pavir.9NG074500, Pavir.2NG499600, Pavir.9NG301600
13. an electron-transfer quinone + succinate [in] <=> an electron-transfer quinol + fumarate [in] (EC 1.3.5.1; RXN-14971; location: inner membrane (sensu Gram-negative Bacteria))
   enzyme: succinate dehydrogenase, encoded by Pavir.7KG054081, Pavir.4KG016200, Pavir.7KG119200, Pavir.6NG014927, Pavir.6NG020600, Pavir.1NG039616, Pavir.2KG330600, Pavir.9KG316521, Pavir.6KG012800, Pavir.6KG022200, Pavir.1KG034100, Pavir.7NG023867, Pavir.9NG068700, Pavir.4NG014186, Pavir.2NG308615, Pavir.4NG229038
   follows step 10
14. oxaloacetate + ATP <=> CO2 + phosphoenolpyruvate + ADP (EC 4.1.1.49; PEPCARBOXYKIN-RXN)
   enzyme: phosphoenolpyruvate carboxykinase (ATP), encoded by Pavir.7KG326200, Pavir.9KG517100, Pavir.7NG316224, Pavir.9NG671314
   follows step 12

Genes (101): Pavir.9KG434100, Pavir.9NG590200, Pavir.4NG058433, Pavir.8KG311800, Pavir.7KG105600, Pavir.4KG242305, Pavir.4KG289000, Pavir.4KG051400, Pavir.4KG261350, Pavir.3NG248955, Pavir.3NG248929, Pavir.5NG084500, Pavir.3NG248942, Pavir.3KG186500, Pavir.5KG080200, Pavir.8NG280400, Pavir.4NG208300, Pavir.4NG208311, Pavir.8KG308100, Pavir.1NG137800, Pavir.1NG378300, Pavir.5NG230300, Pavir.3NG137800, Pavir.9KG337000, Pavir.3KG228348, Pavir.1KG238500, Pavir.5KG226700, Pavir.8NG274800, Pavir.5NG538700, Pavir.7NG227300, Pavir.5KG580500, Pavir.1NG557000, Pavir.9KG211500, Pavir.3KG481402, Pavir.1KG544600, Pavir.9NG268200, Pavir.1NG087700, Pavir.1NG126100, Pavir.1KG101300, Pavir.1KG184100, Pavir.4KG136100, Pavir.4KG136200, Pavir.2KG437100, Pavir.6NG087600, Pavir.9KG580100, Pavir.6KG087000, Pavir.2NG511300, Pavir.9NG766000, Pavir.2KG453500, Pavir.2NG518300, Pavir.7KG213100, Pavir.7NG225000, Pavir.7KG279000, Pavir.2KG446000, Pavir.6NG362700, Pavir.6NG143300, Pavir.2KG540400, Pavir.5NG473400, Pavir.5NG491300, Pavir.5NG039100, Pavir.3NG180387, Pavir.3NG180401, Pavir.3NG266700, Pavir.9KG186800, Pavir.3NG177216, Pavir.9KG307474, Pavir.6KG272200, Pavir.3KG164800, Pavir.3KG217600, Pavir.6KG413200, Pavir.3KG562000, Pavir.3KG217500, Pavir.5KG515900, Pavir.7NG273600, Pavir.5KG055100, Pavir.5KG546100, Pavir.2NG600600, Pavir.9NG587114, Pavir.9NG074500, Pavir.2NG499600, Pavir.9NG301600, Pavir.7KG054081, Pavir.4KG016200, Pavir.7KG119200, Pavir.6NG014927, Pavir.6NG020600, Pavir.1NG039616, Pavir.2KG330600, Pavir.9KG316521, Pavir.6KG012800, Pavir.6KG022200, Pavir.1KG034100, Pavir.7NG023867, Pavir.9NG068700, Pavir.4NG014186, Pavir.2NG308615, Pavir.4NG229038, Pavir.7KG326200, Pavir.9KG517100, Pavir.7NG316224, Pavir.9NG671314
